L-homocysteine biosynthesis in Paracidovorax valerianellae

Class: Amino-acid biosynthesis. Proteins placed by automatic annotation (unreviewed entries).

Sub-pathway: L-homocysteine from S-adenosyl-L-homocysteine
Step 1 of 1: adenosylhomocysteinase (EC 3.13.2.1). Genes: ahcY (SAMN05192589_11442, A0A1G7BDY8)
  S-adenosyl-L-homocysteine + H2O = L-homocysteine + adenosine [RHEA:21708]
